One subsystem of AGORA2 Bifidobacterium angulatum GT102, a genome-scale metabolic model of Bifidobacterium angulatum GT102, version 2.01: 3 reactions and 3 genes.

- ATP + GTP => AMP + Guanosine 3-diphosphate 5-triphosphate + H+ in the cytosol. GTP diphosphokinase (EC 2.7.6.5), encoded by Bifidobacterium_angulatum_GT102__.RAST.CDS.1138 or Bifidobacterium_angulatum_GT102__.RAST.CDS.1090. MetaNetX MNXR69192.
- ATP + Riboflavin => ADP + FMN + H+ in the cytosol. Riboflavin Kinase (EC 2.7.1.26), encoded by Bifidobacterium_angulatum_GT102__.RAST.CDS.127 and Bifidobacterium_angulatum_GT102__.RAST.CDS.127. KEGG R00549; MetaNetX MNXR103429.
- ATP + FMN + H+ => FAD + Diphosphate in the cytosol. FMN Adenylyltransferase (EC 2.7.7.2), encoded by Bifidobacterium_angulatum_GT102__.RAST.CDS.127 and Bifidobacterium_angulatum_GT102__.RAST.CDS.127. Rhea 17240; KEGG R00161; MetaNetX MNXR95501.

Subsystem: Vitamin B2 metabolism